Organism: Platysteira castanea. Proteins placed by automatic annotation (unreviewed entries).

Member: tetrahydrofolate synthase (EC 6.3.2.17). Genes: Fpgs (DYACAS_R06666, A0A7K5V044)
  (6S)-5,6,7,8-tetrahydrofolyl-(gamma-L-Glu)(n) + L-glutamate + ATP = (6S)-5,6,7,8-tetrahydrofolyl-(gamma-L-Glu)(n+1) + ADP + phosphate + H(+) [RHEA:10580]

Pathway: tetrahydrofolylpolyglutamate biosynthesis (cofactor biosynthesis) in Platysteira castanea.
